Hopanoid biosynthesis in Micromonospora palomenae

Class: Secondary metabolite biosynthesis. Proteins placed by automatic annotation (unreviewed entries).

Other members. Genes: FHX75_1116 (A0A561WSN9)
